Regulon: Solyc06g062520.1 targets (part 1 of 3)
Species: Solanum lycopersicum
Database: PlantRegMap
Method: promoter scan with the factor's binding motif, no further support

Genes with the motif in their promoter (4228):
Solyc08g061040.1, Solyc11g065240.1, Solyc11g050880.1, Solyc10g018260.1, Solyc08g082660.2, ORRM4, Solyc06g035570.1, Solyc01g106910.2, AdBiL, Solyc01g068080.2, Solyc01g068270.2, Solyc05g055170.2, Solyc12g096830.1, Solyc06g005220.2, RES, Solyc09g042410.1, Solyc05g055190.1, Solyc00g011550.1, Solyc06g005820.2, Solyc04g009640.2, Solyc04g077030.2, Solyc06g036240.1, Solyc07g040720.2, ICDH1, Solyc01g103460.2,
Solyc11g066640.1, Solyc11g011900.1, Solyc02g021420.2, CAND1, Solyc11g069690.1, Solyc01g007970.1, Solyc01g105780.2, Solyc10g078930.1, Solyc06g061120.2, Solyc10g018010.1, Solyc02g093550.2, Solyc05g054080.2, Solyc03g025600.2, Solyc03g007470.2, Solyc09g074300.1, Solyc05g053660.1, Solyc01g008710.2, Solyc03g005620.2, Solyc04g082420.2, Aqp2, CEVI-1, Solyc02g093030.2, Solyc04g050670.1, Solyc04g078510.2, Solyc03g033250.1,
Solyc01g097900.1, Solyc02g089500.2, Solyc07g043620.2, Solyc05g023690.1, Solyc09g059500.2, Solyc06g030550.1, TAO3, Solyc10g018600.1, Solyc01g009830.2, Solyc04g025500.1, Solyc07g056500.2, Solyc09g008070.2, Solyc01g056820.1, Solyc02g078240.2, Solyc06g033840.1, Solyc07g055630.2, Solyc02g086860.2, Solyc01g103200.2, Solyc06g075210.2, Solyc09g091380.1, Solyc01g104060.2, Solyc04g009740.2, Solyc11g066620.1, Solyc09g057600.1, Solyc01g055170.1,
Solyc07g008940.2, Solyc12g099100.1, Solyc02g094320.2, Solyc10g047480.1, Solyc03g098260.1, Solyc12g020050.1, ca2, Solyc08g065380.2, Solyc00g095450.1, Solyc09g083250.2, Solyc04g081240.2, Solyc10g054280.1, Solyc07g018150.1, Solyc03g097530.2, Solyc01g016700.2, Solyc10g054050.1, Solyc04g051820.2, ERF-A1, Solyc07g064370.1, Solyc03g121470.2, ERF6, Solyc01g091600.2, Solyc01g106880.2, Solyc12g015940.1, Solyc08g005620.2,
Solyc07g006740.2, Solyc05g014030.2, Solyc06g066420.2, Solyc08g082720.2, Solyc03g063590.1, Solyc10g005730.2, Solyc03g013420.1, Solyc06g074800.1, Solyc01g111260.2, Solyc07g053410.2, Solyc03g117090.2, Solyc04g028540.1, Solyc04g015890.1, Solyc09g008040.2, Solyc06g072050.2, Dem2, Solyc00g145170.1, Solyc07g007880.1, Solyc02g093040.2, Solyc05g053790.1, Solyc03g121500.2, Solyc01g010070.1, Solyc02g064780.1, Solyc03g013100.1, Solyc10g054950.1,
Solyc08g080600.1, Solyc07g025240.1, Solyc02g067540.2, Solyc02g078540.2, Solyc09g015110.1, Solyc05g010260.2, Solyc03g119220.2, Solyc06g064430.1, 5PT3, Solyc08g080880.1, Solyc06g008570.1, LFS, Solyc01g009660.1, Solyc08g016280.1, Solyc06g074830.1, Solyc06g051140.2, ABCB14, Solyc06g005790.2, Solyc09g091610.2, Solyc03g044250.1, Solyc10g006380.1, Solyc09g059510.2, Solyc12g098620.1, Solyc03g095410.2, Solyc09g064830.1,
Solyc08g007530.2, Solyc03g080060.1, Solyc02g079750.2, Solyc01g011390.2, Solyc08g083310.2, Solyc03g007740.2, SEU1, Solyc09g075240.1, Solyc03g123980.2, Solyc12g010800.1, Solyc08g062530.1, Solyc07g063240.2, Solyc01g058670.2, Solyc10g049910.1, Solyc08g036540.1, Solyc12g040320.1, Solyc04g025250.1, IDI2, Solyc05g010140.2, Solyc04g056430.2, Solyc01g102600.2, Solyc07g047850.2, Solyc08g079650.2, Solyc08g063030.2, Solyc10g083990.1,
Solyc05g043380.1, Solyc06g007470.2, Solyc03g062700.2, Solyc00g015730.1, Solyc12g019470.1, Solyc08g074880.1, Solyc10g039320.1, Solyc06g066410.2, Solyc01g100410.2, Solyc09g042700.2, Solyc03g044150.2, Solyc10g047290.1, Solyc05g010230.1, Solyc03g062840.1, Solyc03g034170.2, Solyc02g094440.2, Solyc03g033650.2, Solyc07g021720.1, Solyc01g073950.2, ASCL, Solyc03g005300.2, Solyc03g118630.2, Solyc01g091240.2, Solyc03g111760.2, Solyc01g008260.2,
Solyc05g052090.1, Solyc02g070040.1, Solyc06g073770.1, Solyc09g066380.1, Solyc12g017450.1, Solyc01g091290.2, Solyc02g086490.2, Solyc01g079910.1, Solyc04g016420.2, Solyc00g007010.2, Solyc07g040830.1, Solyc12g005490.1, Solyc09g064430.2, ABCA3, Solyc07g062470.2, Solyc10g008890.2, Solyc02g069910.1, Solyc04g026170.1, Solyc05g051160.1, Solyc05g005660.1, FBA1, Solyc02g086900.2, Solyc07g043380.1, Solyc01g081300.2, Solyc01g058070.1,
Solyc01g088780.2, Solyc04g045640.1, Solyc09g005120.2, Solyc02g072500.2, Solyc12g098950.1, Solyc11g071310.1, Solyc12g096310.1, Solyc11g030400.1, Solyc08g083300.2, Solyc10g019170.1, Solyc06g050410.1, Solyc10g047010.1, Solyc04g064700.2, Solyc07g017240.1, Solyc03g058470.1, Solyc01g099540.2, Solyc08g080390.2, Solyc06g074420.1, Solyc01g108130.2, Solyc11g006040.1, Solyc06g005110.2, Solyc02g094400.2, Solyc06g084260.2, Solyc10g083210.1, Solyc10g045540.1,
Solyc06g066080.1, Solyc01g108620.2, Solyc03g005230.2, Solyc03g111710.2, Solyc03g006300.1, Solyc03g117370.2, Solyc02g088800.1, Mi-1F, Solyc08g022000.1, spy, Solyc09g059610.2, Solyc12g016210.1, Solyc10g083060.1, Solyc05g055730.2, Solyc10g083520.1, Solyc10g009410.1, Solyc03g044630.1, Solyc06g072040.1, TCTR2, Solyc04g053090.1, Solyc00g202560.1, Solyc09g083060.2, Solyc11g010430.1, Solyc11g070020.1, Solyc03g019950.2,
Solyc11g070110.1, Solyc02g090070.2, Solyc08g036660.2, Solyc04g078930.2, Solyc09g074310.2, Solyc01g081150.2, Solyc12g010740.1, Solyc05g054950.2, Solyc08g068280.1, WRKYIId, Solyc10g006240.2, Solyc03g120950.2, Solyc06g009200.2, Solyc12g019740.1, NML1, Solyc12g006880.1, Solyc08g062650.2, Solyc09g042370.1, Solyc05g053040.2, Solyc12g096240.1, Solyc12g099790.1, Solyc04g070990.2, Solyc08g081610.2, Solyc06g074160.1, Solyc08g006490.1,
Solyc02g036230.1, Solyc06g051900.2, Solyc09g005900.2, Solyc01g100070.2, Solyc11g027880.1, Solyc06g035430.2, Solyc03g044070.1, Solyc02g089080.2, Solyc04g072240.2, Solyc12g006060.1, Solyc05g014790.2, Solyc09g063070.2, Solyc06g008040.2, Solyc10g044640.1, Solyc06g030570.2, Solyc11g020190.1, Solyc10g081760.1, Solyc02g080000.1, Solyc01g006680.2, Solyc03g123910.2, Solyc04g079080.2, Solyc02g061900.1, Solyc10g011730.2, Solyc09g010200.2, Solyc01g102800.2,
Solyc02g036240.1, Solyc08g079860.1, ALDH11A3a, Solyc12g040750.1, Solyc12g089260.1, Solyc11g072660.1, ERF-D9, Solyc00g093100.1, Solyc10g053910.1, Solyc07g055810.2, Solyc03g083570.2, Solyc02g082750.2, Solyc03g006530.2, Solyc12g021170.1, Solyc07g064700.2, Solyc08g066880.2, Solyc04g051050.1, Solyc06g083750.2, Solyc01g104530.2, Solyc08g066080.1, Solyc07g005670.1, Solyc07g064450.2, Solyc02g076810.2, Solyc02g032170.2, Solyc02g064560.1,
Solyc10g074870.1, Solyc02g089560.2, Solyc05g009330.2, Solyc11g007900.1, Solyc02g071580.2, Solyc06g053240.2, GID1ac, Solyc07g065890.2, Solyc11g071430.1, cgi1, Solyc07g021620.1, Solyc11g006370.1, Solyc01g009410.2, Solyc11g069240.1, Solyc11g012140.1, Solyc12g095780.1, Solyc11g021340.1, Solyc06g073870.2, Solyc11g068400.1, Solyc05g055690.1, Solyc02g084590.2, Solyc06g073000.2, Solyc08g013910.2, Solyc11g066310.1, Solyc01g060080.2,
Solyc11g069050.1, nhx4, Solyc04g016090.1, Solyc01g109030.2, Solyc01g005260.2, Solyc06g069190.2, Solyc01g110140.2, Solyc04g077320.1, Solyc06g065320.2, Solyc04g080810.2, Solyc01g008760.2, Solyc01g090430.2, Solyc08g078890.1, Solyc01g096050.2, AS1, Solyc03g113020.2, Solyc02g081150.1, Solyc05g049990.2, Solyc02g063290.2, Solyc04g079930.2, Solyc02g036130.1, Solyc06g060840.1, Solyc01g101000.2, Solyc01g060030.2, Solyc11g008780.1,
Solyc06g071990.2, Solyc06g008370.2, Solyc00g009130.2, Solyc10g086130.1, Solyc07g017750.2, CPI, Solyc00g044750.1, Solyc01g099810.2, Solyc06g008290.2, Solyc08g081940.2, Solyc04g007480.1, Solyc01g103400.2, Solyc01g109700.2, Solyc11g020990.1, Solyc12g099240.1, Solyc09g013080.2, Solyc11g062370.1, Solyc01g049880.2, Solyc06g066600.2, Solyc05g009670.2, Solyc10g075120.1, Solyc12g057100.1, Solyc01g107920.2, Solyc12g100340.1, Solyc10g008350.2,
Solyc08g080810.1, Solyc01g006730.2, Solyc03g059320.1, Solyc12g040460.1, Solyc09g008610.2, Solyc11g039580.1, Solyc09g064990.1, Solyc03g026020.2, Solyc09g016930.1, Solyc09g055310.2, Solyc01g066270.2, Solyc03g005150.2, Solyc01g081590.2, Solyc07g007980.2, Solyc02g082290.2, Solyc12g070180.1, Solyc03g096440.1, Solyc03g097380.2, Solyc06g082160.2, Solyc04g005440.1, Solyc12g049300.1, Solyc10g086450.1, Solyc03g006660.2, Solyc08g008520.2, Solyc10g050200.1,
Solyc01g014190.1, Solyc04g008500.2, Solyc03g098020.2, Solyc11g071640.1, Solyc03g113460.1, Solyc04g071070.2, Solyc04g011420.2, Solyc02g076880.2, pds, Solyc08g067400.1, Solyc12g096690.1, Solyc10g045280.1, Solyc06g074680.2, Solyc03g113190.1, Solyc12g009230.1, Solyc12g011220.1, Solyc01g097920.2, Solyc09g056350.2, Solyc07g066380.2, Solyc06g083180.2, THT1-4, Solyc08g065920.2, Solyc01g068180.2, Solyc11g071940.1, Solyc04g078880.2,
Solyc09g090790.2, Solyc07g039550.2, Solyc09g013110.2, Solyc06g082720.1, Solyc03g062870.1, Solyc12g033110.1, Solyc03g112730.2, Solyc09g065840.2, Solyc01g020200.1, Solyc03g114290.2, Solyc11g018720.1, Solyc03g093090.1, Solyc08g077490.1, PTC52, Solyc08g042090.1, Solyc11g007740.1, Solyc01g016430.1, Solyc11g018800.1, Solyc05g016230.2, Solyc04g076550.2, Solyc10g006160.1, Solyc02g063160.2, Solyc12g057160.1, Solyc01g108050.2, Solyc06g064840.2,
Solyc02g092950.2, Solyc09g074610.2, Solyc03g045030.1, Solyc02g087320.1, Solyc03g111850.2, Solyc09g075230.1, Solyc07g041610.1, Solyc10g052640.1, Solyc05g010000.1, Solyc02g061800.2, Solyc09g075730.2, Solyc01g056850.2, Solyc10g083580.1, Solyc06g072220.1, Solyc05g043340.2, Solyc03g123490.1, Solyc01g006720.2, Solyc11g007070.1, Solyc02g062620.2, Solyc01g097880.2, Solyc04g080010.2, Solyc05g008590.2, Solyc09g007230.2, Solyc06g084350.2, Solyc08g066600.2,
Solyc11g073060.1, Solyc01g100210.2, Solyc05g055920.2, Solyc05g017790.1, Solyc09g005330.2, Solyc10g018540.1, Solyc04g072490.2, Solyc09g011580.2, Solyc07g008920.2, Solyc10g024480.1, Solyc04g007800.2, Solyc01g096990.2, Solyc08g083270.1, Solyc04g076380.2, Solyc02g083290.2, Solyc02g088780.2, Solyc08g023250.1, Solyc12g096800.1, Solyc05g007910.2, Solyc07g017760.1, Solyc01g096000.2, Solyc11g010730.1, Solyc10g086290.1, Solyc01g067410.1, Solyc03g095940.1,
Solyc10g008020.2, Solyc09g063140.2, Solyc01g100740.2, Solyc07g026820.1, Solyc03g082820.2, Solyc07g056320.2, Solyc05g014580.2, Solyc11g066710.1, Solyc04g080890.2, Solyc06g005140.2, Solyc06g051150.1, Solyc06g033970.1, Solyc10g081630.1, Solyc09g065010.2, Solyc12g098690.1, Solyc06g007450.1, Solyc10g054060.1, Solyc03g005140.1, Solyc04g064560.2, Solyc06g069600.1, ypt2, Solyc03g117950.2, Solyc10g079690.1, Solyc06g007200.2, Solyc09g089810.1,
Solyc05g046350.1, Solyc09g010250.1, Solyc09g082380.2, Solyc04g025180.2, Solyc08g082730.2, Solyc10g078610.1, Solyc12g042690.1, Solyc11g018470.1, Tom52, Solyc04g016360.2, Solyc09g009620.1, Solyc12g006010.1, Solyc06g072650.1, Solyc05g054020.1, Solyc03g114180.2, Solyc06g063030.2, Solyc08g041780.2, Solyc08g081840.2, Solyc10g009490.1, Solyc09g063020.2, Solyc01g104730.2, Solyc11g042630.1, Solyc12g056510.1, Solyc03g071530.1, qpt,
Solyc06g048680.1, Solyc04g008120.1, Solyc08g066540.2, Solyc10g080920.1, Solyc09g057520.1, Solyc04g018280.1, Solyc02g070510.2, Solyc06g053740.2, Solyc10g006040.1, Solyc09g061890.2, Solyc06g048930.2, Solyc01g060210.2, Solyc06g048800.1, Solyc03g044940.1, Solyc03g121620.1, Solyc06g005760.1, Solyc06g067860.2, Solyc02g079050.2, Solyc06g053260.1, Solyc04g082210.2, Solyc03g112440.1, Solyc09g072880.2, Solyc07g006570.2, Solyc09g020020.1, Solyc02g021220.1,
Solyc04g080770.2, Solyc02g032350.1, Solyc07g045370.2, Solyc02g030390.1, Solyc12g099710.1, Solyc01g091650.2, Solyc03g113030.2, Solyc02g091320.2, Solyc01g098000.2, Solyc02g083750.1, Solyc08g005130.1, Solyc08g077930.2, Solyc02g036400.1, Solyc02g069530.1, Solyc03g078790.1, Solyc04g051550.1, Solyc05g055110.2, Solyc03g097120.2, Solyc12g016120.1, Solyc06g065770.1, Solyc04g050020.1, Solyc10g050980.1, Solyc08g080930.1, Solyc05g054110.2, Solyc04g028450.1,
Solyc03g123830.2, Solyc11g008440.1, Solyc11g062280.1, MSI1, Solyc06g053190.2, Solyc01g049900.2, Solyc06g051630.2, Solyc12g007160.1, Solyc08g081740.2, Solyc12g019360.1, Solyc08g077850.1, Solyc07g054950.1, Solyc07g062140.2, Solyc02g085290.2, Solyc10g009290.1, Solyc08g075930.2, Solyc09g092730.1, Solyc09g074520.2, Solyc10g055660.1, Solyc11g056420.1, Solyc01g099090.2, Solyc09g072810.2, Solyc11g045230.1, Solyc02g091810.1, Solyc05g041770.1,
Solyc06g053800.1, cycd3c2, Solyc10g018280.1, Solyc01g104430.1, Solyc12g098540.1, CAC, Solyc04g078050.2, Solyc11g006500.1, Solyc03g007800.2, Solyc01g094820.2, Solyc03g113860.1, Solyc02g077350.1, Solyc11g072410.1, Solyc11g010450.1, Solyc05g051270.2, Solyc09g072670.2, Solyc02g086360.2, Solyc08g078490.2, Solyc09g014780.2, Solyc01g099910.2, Solyc09g091320.1, Solyc01g057930.1, Solyc02g087780.2, Solyc02g084470.1, Solyc04g077230.1,
Solyc06g075640.1, Solyc01g067700.2, Solyc01g107650.2, Solyc08g044230.1, Solyc02g082580.1, Solyc03g120310.2, Solyc11g011130.1, Solyc06g073260.2, Solyc01g060240.2, Solyc01g102330.2, Solyc01g091360.2, Solyc04g049160.2, Solyc02g083360.1, TBG4, Solyc07g062660.2, Solyc10g078870.1, Solyc03g007440.2, Solyc05g013170.2, Solyc05g055650.2, Solyc12g099960.1, Solyc09g007300.1, Solyc07g007810.2, Solyc02g067200.2, Solyc06g051500.2, Solyc03g124030.2,
Solyc04g050570.2, Solyc01g103710.2, Solyc02g024070.2, Solyc03g005390.2, Solyc07g042650.1, Solyc01g050040.2, Solyc12g006940.1, Solyc06g075740.1, Solyc03g025640.1, Solyc05g008470.1, Solyc03g095800.1, YABBY5a, Solyc08g005200.2, Solyc02g070540.2, Solyc06g005610.1, MED20, Solyc06g064870.2, Solyc11g073120.1, Solyc07g042730.2, Solyc01g097990.2, Solyc01g010880.2, Solyc11g051080.1, Solyc06g024320.1, Solyc02g077660.2, Solyc07g056530.2,
Solyc01g005140.2, Solyc01g005610.2, Solyc04g071500.2, Solyc12g008490.1, Solyc12g010450.1, Solyc06g008340.2, Solyc09g092330.1, Solyc09g014630.1, GABA-TP2, Solyc08g016510.2, Solyc05g052580.2, Solyc04g078750.2, Solyc01g107580.2, Solyc09g073020.1, Solyc07g007550.2, GPAT, OFP8, Solyc09g074680.2, Solyc02g068130.2, Solyc03g116460.2, Solyc07g017490.2, Solyc11g040300.1, Solyc09g091130.2, Solyc02g069330.1, Solyc05g023750.2,
Solyc03g058830.1, Solyc02g093410.2, Solyc04g076240.1, Solyc09g015170.2, Solyc05g009430.2, Solyc01g006160.2, Solyc05g005450.1, Solyc00g029800.1, Solyc12g044920.1, Solyc08g078100.1, Solyc10g007880.2, Solyc05g023870.1, Solyc09g009540.2, Solyc01g087420.2, Solyc05g008070.2, Solyc05g020020.2, Solyc04g082890.2, Solyc06g068990.2, Solyc00g183050.1, Solyc04g072220.2, Solyc12g013810.1, Solyc02g063490.2, Solyc10g018690.1, Solyc00g011660.1, Solyc09g072630.2,
ERF36, Solyc07g066610.2, Solyc03g033280.1, Solyc01g034060.1, Solyc07g017570.2, Solyc01g087590.2, ABCG3, Solyc12g056080.1, Solyc03g044510.2, Solyc05g014870.1, Solyc09g076000.2, LOL1, Solyc01g099140.2, Solyc11g005360.1, Solyc09g059270.2, Solyc05g016020.1, Solyc04g011660.1, Solyc01g009450.2, Solyc03g119240.2, Solyc06g007750.1, Solyc02g062250.2, Solyc10g046920.1, Solyc01g009180.2, Solyc09g018610.1, Solyc04g074720.2,
Solyc01g097670.2, Solyc01g006650.1, Solyc04g050200.1, Solyc05g054200.2, Solyc02g024000.2, Solyc01g009090.2, Solyc07g043100.1, Solyc03g119850.1, Solyc12g010110.1, Solyc03g083900.2, Solyc05g052170.2, Solyc06g069900.2, Solyc10g074570.1, Solyc07g052680.1, Solyc01g091610.1, SEND33, Solyc10g080580.1, Solyc02g091350.2, Solyc10g078440.1, Solyc11g068920.1, Solyc02g077820.1, Solyc10g017770.1, Solyc06g083740.1, Solyc02g087390.1, MYC2,
Solyc02g070230.1, Solyc08g068840.2, Solyc06g010050.1, Solyc01g014580.1, Solyc02g071900.2, Solyc09g091520.1, Solyc06g007170.2, Solyc10g050430.1, Solyc08g016200.2, Solyc03g097170.2, Solyc12g035720.1, Solyc01g010260.2, Solyc08g005320.2, Solyc04g076520.1, Solyc08g068690.1, Solyc02g065340.1, Solyc08g065770.1, Solyc06g005000.2, LOG6, Solyc09g065510.2, Solyc02g064610.2, Solyc03g006820.2, Solyc06g076590.2, Solyc07g047890.2, Solyc07g045590.1,
Solyc01g081080.1, Solyc01g107260.2, Solyc04g072640.2, Solyc01g058100.2, Solyc05g015480.2, Solyc09g059600.2, Solyc05g044580.2, Solyc01g100880.2, Solyc01g087980.2, Solyc03g082640.1, PIP1-3, Solyc01g049650.2, Solyc12g070140.1, Solyc03g007520.2, Solyc10g081340.1, Solyc06g007290.1, Solyc01g112050.2, Solyc01g057300.1, Solyc02g091180.1, Solyc02g062000.2, ELIP, GluB, Solyc04g078660.1, Solyc05g006850.2, Solyc10g079170.1,
Solyc01g099920.2, Solyc03g053110.2, Solyc06g071730.2, Solyc11g013470.1, Solyc04g048950.2, Solyc03g119170.2, Solyc01g102980.2, Solyc08g079200.1, Solyc01g110040.2, Solyc01g099370.2, Solyc08g079630.2, Solyc02g077160.2, Solyc03g120890.2, Solyc08g014370.1, Solyc11g065740.1, Solyc09g092240.2, Solyc03g078290.2, Solyc05g054510.1, Solyc03g078070.1, Solyc01g088050.2, Solyc08g081930.2, cdc2A-2, Solyc03g082660.2, Solyc09g090430.2, JAZ2,
Solyc08g016210.2, Solyc10g005710.1, Solyc01g100570.2, Solyc02g082950.2, dhbK, Solyc02g068700.2, Solyc03g044690.1, Solyc03g063980.1, Solyc10g076450.1, Solyc03g006920.2, Solyc08g069050.2, Solyc01g005320.2, Solyc01g087400.2, Solyc04g058040.1, Solyc10g079010.1, Solyc05g005190.2, Solyc06g084110.1, Solyc03g063760.2, Solyc06g062620.2, Solyc01g087460.1, Solyc01g007210.2, Solyc11g022380.1, Solyc10g081410.1, Solyc00g287330.1, Solyc12g010400.1,
Solyc10g080550.1, Solyc07g054250.2, Solyc03g112610.1, Solyc06g050440.2, Acx1B, Solyc01g010980.1, Solyc06g072170.2, Solyc11g065820.1, Solyc08g082710.2, Solyc07g008170.2, Solyc08g067000.2, Solyc01g100970.2, Solyc06g005060.2, Solyc10g078320.1, Solyc05g005730.2, Solyc07g065310.2, ARF19A, Solyc11g072450.1, Solyc09g075480.2, Solyc10g011940.1, Solyc01g102500.2, Solyc02g071530.1, Solyc11g062400.1, Solyc09g020040.1, Solyc10g079330.1,
Solyc05g023770.2, Solyc09g031710.1, Solyc05g014860.1, Solyc00g065610.1, Solyc09g010330.2, Solyc11g039880.1, Solyc07g041190.2, Solyc11g007720.1, Solyc02g080760.1, Solyc01g016630.1, Solyc08g013820.2, Solyc04g081050.1, Solyc02g067490.2, Solyc04g008640.2, Solyc11g068990.1, Solyc02g087740.2, Solyc07g041280.2, Solyc09g011450.2, CAB12, Solyc05g007150.2, Solyc11g069480.1, Solyc08g014080.2, Solyc06g074850.2, Solyc09g065070.1, Solyc09g042690.2,
Solyc09g009690.2, Solyc06g063000.2, Solyc00g256710.1, Tm-1, Solyc02g022850.1, Solyc08g005960.1, Solyc09g008930.2, Solyc07g014640.2, Solyc12g056950.1, Solyc08g081650.1, Solyc04g051150.2, Solyc06g017970.2, Solyc12g049040.1, Solyc09g009700.2, Solyc01g102810.2, Solyc06g049030.2, Solyc01g097280.2, infA, Solyc06g005680.2, Solyc06g083730.2, Solyc07g005050.2, Solyc05g018110.1, Solyc12g035710.1, Solyc11g011350.1, Solyc02g067800.2,
Solyc05g013530.2, Solyc10g074880.1, Solyc04g081710.1, Solyc01g005300.2, Solyc11g068560.1, Solyc09g059870.1, Solyc07g065130.2, Solyc10g083750.1, Solyc09g014200.1, Solyc12g009200.1, pGlcT3, Solyc01g058200.2, Solyc05g007870.1, Solyc05g013200.1, Solyc01g056750.1, Solyc09g065280.2, Solyc04g011730.2, Solyc01g080000.1, Solyc08g007300.1, Solyc10g079030.1, Solyc05g014690.1, Solyc06g064540.1, Solyc03g059430.1, Solyc02g067980.2, Solyc01g087270.2,
Solyc04g005860.2, Solyc01g104670.2, Solyc11g018480.1, Solyc06g008220.2, Solyc05g015440.1, ProT2, Solyc04g074640.2, Solyc08g029150.1, Solyc06g048620.2, Solyc01g096280.1, Solyc04g054270.2, Solyc11g027820.1, Solyc03g114240.2, Solyc08g082990.2, Solyc09g008380.2, Solyc02g084160.1, ABCB2, Solyc09g031930.2, Solyc08g062180.1, Solyc12g009860.1, Solyc09g075310.1, Solyc04g028490.1, Solyc03g118940.2, Solyc11g005780.1, CYP92B7,
Solyc06g051350.2, Solyc10g006650.2, Solyc05g023990.1, Solyc09g092120.2, Solyc12g096030.1, Solyc06g036300.2, Solyc06g048450.2, Solyc12g010330.1, Solyc05g006220.2, Solyc03g111990.2, Solyc03g112270.2, Solyc06g053420.2, PP2C-1, Solyc10g052880.1, Solyc01g066120.1, Solyc03g112330.2, Solyc12g014060.1, Solyc09g014500.2, Solyc06g009850.1, Solyc07g065350.1, Solyc01g087930.1, Solyc03g052990.2, Solyc06g007890.2, Solyc06g061100.2, ubq1-1,
Solyc07g052350.2, Solyc01g109800.2, Solyc02g071970.1, Solyc02g068170.1, Solyc08g076190.2, Solyc02g068560.2, Solyc01g010530.1, Solyc01g067080.2, Solyc06g007840.2, AO1, Solyc12g006080.1, Solyc06g053490.2, Solyc08g060920.2, Solyc05g016040.1, Solyc01g090440.2, Solyc08g077220.2, Solyc09g057940.1, Solyc11g019930.1, Solyc09g018500.1, Solyc10g084270.1, Solyc03g118500.2, Solyc06g059700.2, Solyc05g014880.1, Solyc01g080400.2, Solyc08g068350.2,
Solyc03g112460.2, Solyc01g108160.2, Solyc01g066470.2, cpk1, Solyc09g018150.1, Solyc06g073470.2, Solyc01g066840.2, Solyc06g035670.1, Solyc07g006410.1, Mi-1G, Solyc01g008670.2, Solyc02g021600.1, Solyc07g008060.1, Solyc04g054390.1, Solyc02g036460.2, Solyc02g067170.1, Solyc05g051190.1, Solyc04g074670.2, Solyc09g042230.1, Solyc03g063880.2, Solyc04g054630.1, Solyc05g050900.2, Solyc12g042800.1, Solyc01g009870.2, Solyc09g018920.1,
Solyc01g100720.2, Solyc08g008410.2, Solyc01g097110.1, Solyc06g049100.2, Solyc07g005840.2, Solyc09g075030.2, Solyc01g056990.2, Solyc07g066540.1, Solyc07g049580.2, Solyc08g078870.1, Solyc03g111400.1, Solyc05g008940.2, Solyc06g071600.2, Solyc06g068060.2, Solyc05g041300.1, Solyc10g005350.2, Solyc06g061280.2, Solyc07g040700.1, Solyc05g055530.2, LUG1, Solyc04g064600.1, Solyc11g017200.1, CaM1, Solyc08g076560.1, Solyc12g044390.1,
SUT4, Solyc06g068920.2, Solyc02g061920.1, Solyc12g035680.1, Solyc09g018830.2, Solyc04g078830.2, Solyc01g100840.2, Solyc05g005500.1, Solyc06g007640.2, Solyc06g066050.2, Solyc04g071170.1, Solyc02g082470.2, Solyc03g112620.2, Solyc04g050820.1, Solyc08g045670.1, Solyc05g051640.2, Solyc09g065820.2, Solyc09g010870.2, Solyc08g007580.2, Solyc04g016350.1, Solyc03g112490.1, Solyc02g091710.2, Solyc02g089320.2, Solyc04g081540.2, Solyc09g059550.1,
Solyc03g122320.1, Solyc12g099940.1, Solyc01g009200.2, Solyc04g072920.2, Solyc12g005680.1, Solyc04g072620.1, Solyc03g094090.2, Solyc04g049560.1, Solyc07g032370.1, Solyc01g108210.2, Solyc01g080200.2, Solyc08g036420.1, Solyc07g041730.2, Solyc07g055460.2, Solyc04g064480.2, Solyc11g013180.1, Solyc02g021450.2, Solyc10g074560.1, Solyc09g005610.2, Solyc06g065080.1, HSP90, Solyc01g090590.2, Solyc03g117650.2, Solyc06g065370.2, Solyc04g009840.2,
Solyc01g007750.2, Solyc08g075290.1, Solyc01g079640.2, Solyc08g061650.2, Solyc00g309530.1, Solyc01g087190.2, Solyc02g065460.1, Solyc04g071680.1, Solyc05g041310.1, Solyc07g006630.2, Solyc03g077970.1, Solyc10g052760.1, Solyc06g053980.2, Solyc07g018290.2, Solyc06g008860.2, ERF7, Solyc04g016160.2, Solyc02g086650.2, Solyc01g020280.1, Solyc03g006330.2, Solyc09g011710.2, Solyc03g019670.2, Solyc03g110850.1, AGO2A, Solyc08g021930.2,
Solyc02g080960.1, Solyc10g078720.1, Solyc08g082540.2, Solyc11g062290.1, Solyc11g019860.1, Solyc12g038090.1, Solyc07g063560.2, ERF-H9, Solyc10g009160.2, Solyc06g060870.1, Solyc06g076620.2, Solyc03g117850.2, Solyc12g008900.1, Solyc06g072760.2, Solyc07g062420.1, Solyc06g036890.1, Solyc09g082460.2, NCED2, Solyc09g059960.2, Solyc11g044880.1, Solyc08g059770.1, Solyc01g095380.1, Solyc10g083850.1, Solyc02g071720.2, Solyc07g040840.1,
Solyc12g062990.1, Solyc05g025630.1, Solyc09g007370.2, Solyc02g076970.1, Solyc12g019990.1, Solyc05g005030.2, Solyc03g026340.2, Solyc09g072930.1, T6, Solyc06g008480.1, Solyc08g075120.2, Solyc08g061430.1, Solyc07g055380.1, Solyc11g005120.1, Solyc03g007040.2, Solyc12g062680.1, Solyc02g086020.1, Solyc10g080340.1, Solyc05g023700.1, Solyc06g075060.1, Solyc04g074190.2, Solyc04g077540.2, Solyc07g063640.1, Solyc01g098730.2, Solyc01g014960.1,
Solyc10g024330.1, Solyc12g005550.1, Solyc08g015780.2, Solyc09g018280.1, Solyc09g083070.2, Solyc00g008800.1, Solyc01g017710.1, Solyc12g035530.1, Solyc01g096470.2, Solyc02g092490.2, Solyc03g058930.2, Solyc04g007270.2, Solyc09g097900.2, Solyc02g093740.2, Solyc08g029160.1, Solyc07g008230.1, Solyc05g055800.2, Solyc07g061980.1, Solyc11g013880.1, Solyc03g119050.2, Solyc08g067280.1, IAA26, Solyc09g091160.1, Solyc10g008460.2, Solyc01g100050.2,
Solyc03g077980.2, Solyc10g037910.1, Solyc01g005530.2, Solyc05g014760.2, Solyc07g049400.1, Solyc08g066100.2, Solyc11g043160.1, Solyc06g035820.1, Solyc09g010670.2, Solyc02g092040.1, Solyc02g085480.2, Solyc02g092340.2, Solyc02g065690.2, Solyc05g015420.2, Solyc03g121430.1, Solyc05g016330.2, Solyc07g006110.2, Solyc05g012410.1, Solyc05g052390.2, Solyc03g116630.2, Solyc07g032740.2, Solyc06g050470.1, Solyc01g108290.2, Solyc02g089370.2, Solyc07g005820.2,
Solyc09g092670.2, Solyc12g098750.1, Solyc01g087570.2, Solyc11g072910.1, ABCB25, Solyc02g085420.2, Solyc09g009720.1, Solyc04g049060.1, Solyc12g019010.1, ABCG27, Solyc04g082520.1, Solyc06g054320.1, Solyc09g091920.2, Solyc02g022810.1, Solyc06g008090.2, Solyc11g006300.1, Solyc04g009480.1, Solyc02g071180.2, Solyc01g106380.2, Solyc06g074660.1, Solyc02g071740.2, Solyc10g044730.1, Solyc10g083280.1, Solyc01g005410.2, Solyc03g115100.2,
Solyc01g095230.2, Solyc04g071690.2, Solyc10g081660.1, Solyc06g083710.1, Solyc03g025280.2, Solyc03g077990.1, Solyc10g083590.1, Solyc09g007990.2, Solyc01g103040.2, Solyc11g068770.1, Solyc04g077520.2, GAD2, Solyc07g062510.2, Solyc09g055990.1, Solyc11g044850.1, Solyc02g088320.2, TCP20, Solyc07g042990.1, Solyc11g010860.1, Solyc02g077900.2, Solyc04g011740.2, Solyc05g013640.1, Solyc07g008560.2, Solyc04g058120.1, Solyc12g038330.1,
Solyc10g019190.1, Solyc00g024020.1, Solyc05g053190.2, Solyc04g079140.2, Solyc03g044480.2, Solyc03g006440.1, Solyc06g076600.1, Solyc08g078590.1, PHO1-1, Solyc09g007240.2, Solyc03g115340.1, Solyc06g073380.2, Solyc03g124110.1, Solyc06g065480.2, Solyc12g036240.1, Solyc01g058520.2, Solyc01g096180.2, Solyc10g047900.1, Solyc08g074670.2, Solyc07g043010.1, Solyc01g087000.2, Solyc01g067370.2, Solyc03g044160.1, Solyc05g041690.1, Solyc04g074840.2
